DUMP biosynthesis in Brevibacterium aurantiacum

Class: Pyrimidine metabolism. Proteins placed by automatic annotation (unreviewed entries).

Sub-pathway: dUMP from dCTP
Step 1 of 1: dCTP deaminase (dUMP-forming) (EC 3.5.4.30). Genes: dcd (BAUR9175_03580, A0A2H1KKD0), dcd (FO013_17685, A0A556C790)
  dCTP + 2 H2O = dUMP + NH4(+) + diphosphate [RHEA:19205]

Sub-pathway: dUMP from dCTP (dUTP route)
Step 2 of 2: dUTP diphosphatase (EC 3.6.1.23). Genes: dut (BAUR9175_00222, A0A2H1I1A8), dut (FO013_17010, A0A556C9H3)
  dUTP + H2O = dUMP + diphosphate + H(+) [RHEA:10248]
